One subsystem of AGORA2 Bacteroides uniformis ERR2221261, a genome-scale metabolic model of Bacteroides uniformis ERR2221261, version 2.01: 102 reactions and 14 genes.

reaction | equation | compartment | EC | gene rule | PMID
enoyl-[acyl-carrier-protein] reductase (NADH) (n-C10:0) | H+ + NADH + trans-Dec-2-enoyl-[acyl-carrier protein] → Decanoyl-ACP (n-C10:0ACP) + NAD+ | cytosol | 1.3.1.9 | ERR2221261.contigs.RAST.CDS.1055 | -
3-oxoacyl-[acyl-carrier-protein] synthase (n-C12:0) | Decanoyl-ACP (n-C10:0ACP) + H+ + Malonyl-[acyl-carrier protein] → 3-Oxododecanoyl-[acyl-carrier protein] + acyl carrier protein + CO2 | cytosol | 2.3.1.41 | ERR2221261.contigs.RAST.CDS.3534 and (ERR2221261.contigs.RAST.CDS.2002 or ERR2221261.contigs.RAST.CDS.2214) | -
3-oxoacyl-[acyl-carrier-protein] reductase (n-C12:0) | 3-Oxododecanoyl-[acyl-carrier protein] + H+ + NADPH ⇌ (R)-3-Hydroxydodecanoyl-[acyl-carrier protein] + NADP+ | cytosol | 1.1.1.100 | ERR2221261.contigs.RAST.CDS.2127 or ERR2221261.contigs.RAST.CDS.1913 or ERR2221261.contigs.RAST.CDS.3083 | -
Fatty-acyl-ACP synthase (n-C14:0ACP), reversed | acyl carrier protein + CO2 + H2O + Myristoyl-ACP (n-C14:0ACP) + 2 NADP+ → Dodecanoyl-ACP (n-C12:0ACP) + 3 H+ + Malonyl-[acyl-carrier protein] + 2 NADPH | cytosol | - | - | -
3-oxoacyl-[acyl-carrier-protein] synthase (n-C14:0) | Dodecanoyl-ACP (n-C12:0ACP) + H+ + Malonyl-[acyl-carrier protein] → 3-Oxotetradecanoyl-[acyl-carrier protein] + acyl carrier protein + CO2 | cytosol | 2.3.1.41 | ERR2221261.contigs.RAST.CDS.3534 and (ERR2221261.contigs.RAST.CDS.2002 or ERR2221261.contigs.RAST.CDS.2214) | -
3-oxoacyl-[acyl-carrier-protein] reductase (n-C14:0) | 3-Oxotetradecanoyl-[acyl-carrier protein] + H+ + NADPH ⇌ (R)-3-Hydroxytetradecanoyl-[acyl-carrier protein] + NADP+ | cytosol | 1.1.1.100 | ERR2221261.contigs.RAST.CDS.3083 or ERR2221261.contigs.RAST.CDS.1913 or ERR2221261.contigs.RAST.CDS.2127 | -
3-oxoacyl-[acyl-carrier-protein] synthase (n-C10:0) | H+ + Malonyl-[acyl-carrier protein] + Octanoyl-ACP (n-C8:0ACP) → 3-Oxodecanoyl-[acyl-carrier protein] + acyl carrier protein + CO2 | cytosol | 2.3.1.41 | ERR2221261.contigs.RAST.CDS.3534 and (ERR2221261.contigs.RAST.CDS.2214 or ERR2221261.contigs.RAST.CDS.2002) | -
3-oxoacyl-[acyl-carrier-protein] reductase (n-C10:0) | 3-Oxodecanoyl-[acyl-carrier protein] + H+ + NADPH ⇌ (R)-3-Hydroxydecanoyl-[acyl-carrier protein] + NADP+ | cytosol | 1.1.1.100 | ERR2221261.contigs.RAST.CDS.1913 or ERR2221261.contigs.RAST.CDS.3083 or ERR2221261.contigs.RAST.CDS.2127 | -
10-methyl-undecanoyl-ACPmalonyl-[acyl-carrier-protein] C-acyltransferase (decarboxylating) | 10-methyl-undecanoyl-ACP + H+ + Malonyl-[acyl-carrier protein] → 12-methyl-3-oxo-tridecanoyl-ACP + acyl carrier protein + CO2 | cytosol | 2.3.1.41 | (ERR2221261.contigs.RAST.CDS.2214 or ERR2221261.contigs.RAST.CDS.2002) and ERR2221261.contigs.RAST.CDS.3534 | -
12-methyl-3-oxo-tridecanoyl-ACPNADP+ oxidoreductase | 12-methyl-3-oxo-tridecanoyl-ACP + H+ + NADPH ⇌ 12-methyl-3-hydroxy-tridecanoyl-ACP + NADP+ | cytosol | 1.1.1.100 | ERR2221261.contigs.RAST.CDS.1913 or ERR2221261.contigs.RAST.CDS.3083 or ERR2221261.contigs.RAST.CDS.2127 | -
10-methyl-dodecanoyl-ACPmalonyl-[acyl-carrier-protein] C-acyltransferase (decarboxylating) | 10-methyl-dodecanoyl-ACP + H+ + Malonyl-[acyl-carrier protein] → 12-methyl-3-oxo-tetra-decanoyl-ACP + acyl carrier protein + CO2 | cytosol | 2.3.1.41 | ERR2221261.contigs.RAST.CDS.3534 and (ERR2221261.contigs.RAST.CDS.2002 or ERR2221261.contigs.RAST.CDS.2214) | -
12-methyl-3-oxo-tetra-decanoyl-ACPNADP+ oxidoreductase | 12-methyl-3-oxo-tetra-decanoyl-ACP + H+ + NADPH ⇌ 12-methyl-3-hydroxy-tetra-decanoyl-ACP + NADP+ | cytosol | 1.1.1.100 | ERR2221261.contigs.RAST.CDS.2127 or ERR2221261.contigs.RAST.CDS.3083 or ERR2221261.contigs.RAST.CDS.1913 | -
12-methyl-3-hydroxy-tetra-decanoyl-ACP hydro-lyase | 12-methyl-3-hydroxy-tetra-decanoyl-ACP → 12-methyl-trans-tetra-dec-2-enoyl-ACP + H2O | cytosol | 4.2.1.59 | - | -
12-methyl-trans-tetra-dec-2-enoyl-ACPNAD+ oxidoreductase (A-specific) | 12-methyl-trans-tetra-dec-2-enoyl-ACP + H+ + NADH → 12-methyl-tetra-decanoyl-ACP + NAD+ | cytosol | 1.3.1.9 | ERR2221261.contigs.RAST.CDS.1055 | -
12-methyl-tetra-decanoyl-ACPmalonyl-[acyl-carrier-protein] C-acyltransferase (decarboxylating) | 12-methyl-tetra-decanoyl-ACP + H+ + Malonyl-[acyl-carrier protein] → 14-methyl-3-oxo-hexa-decanoyl-ACP + acyl carrier protein + CO2 | cytosol | 2.3.1.41 | ERR2221261.contigs.RAST.CDS.3534 and (ERR2221261.contigs.RAST.CDS.2214 or ERR2221261.contigs.RAST.CDS.2002) | -
14-methyl-3-oxo-hexa-decanoyl-ACPNADP+ oxidoreductase | 14-methyl-3-oxo-hexa-decanoyl-ACP + H+ + NADPH ⇌ 14-methyl-3-hydroxy-hexa-decanoyl-ACP + NADP+ | cytosol | 1.1.1.100 | ERR2221261.contigs.RAST.CDS.2127 or ERR2221261.contigs.RAST.CDS.1913 or ERR2221261.contigs.RAST.CDS.3083 | -
14-methyl-3-hydroxy-hexa-decanoyl-ACP hydro-lyase | 14-methyl-3-hydroxy-hexa-decanoyl-ACP → 14-methyl-trans-hexa-dec-2-enoyl-ACP + H2O | cytosol | 4.2.1.59 | - | -
14-methyl-trans-hexa-dec-2-enoyl-ACPNAD+ oxidoreductase (A-specific) | 14-methyl-trans-hexa-dec-2-enoyl-ACP + H+ + NADH → 14-methyl-hexa-decanoyl-ACP + NAD+ | cytosol | 1.3.1.9 | ERR2221261.contigs.RAST.CDS.1055 | -
11-methyl-dodecanoyl-ACPmalonyl-[acyl-carrier-protein] C-acyltransferase (decarboxylating) | 11-methyl-dodecanoyl-ACP + H+ + Malonyl-[acyl-carrier protein] → 13-methyl-3-oxo-tetra-decanoyl-ACP + acyl carrier protein + CO2 | cytosol | 2.3.1.41 | ERR2221261.contigs.RAST.CDS.3534 and (ERR2221261.contigs.RAST.CDS.2002 or ERR2221261.contigs.RAST.CDS.2214) | -
13-methyl-3-oxo-tetra-decanoyl-ACPNADP+ oxidoreductase | 13-methyl-3-oxo-tetra-decanoyl-ACP + H+ + NADPH ⇌ 13-methyl-3-hydroxy-tetra-decanoyl-ACP + NADP+ | cytosol | 1.1.1.100 | ERR2221261.contigs.RAST.CDS.3083 or ERR2221261.contigs.RAST.CDS.1913 or ERR2221261.contigs.RAST.CDS.2127 | -
13-methyl-3-hydroxy-tetra-decanoyl-ACP hydro-lyase | 13-methyl-3-hydroxy-tetra-decanoyl-ACP → 13-methyl-trans-tetra-dec-2-enoyl-ACP + H2O | cytosol | 4.2.1.59 | - | -
13-methyl-trans-tetra-dec-2-enoyl-ACPNAD+ oxidoreductase (A-specific) | 13-methyl-trans-tetra-dec-2-enoyl-ACP + H+ + NADH → 13-methyl-tetra-decanoyl-ACP + NAD+ | cytosol | 1.3.1.9 | ERR2221261.contigs.RAST.CDS.1055 | -
13-methyl-tetra-decanoyl-ACPmalonyl-[acyl-carrier-protein] C-acyltransferase (decarboxylating) | 13-methyl-tetra-decanoyl-ACP + H+ + Malonyl-[acyl-carrier protein] → 15-methyl-3-oxo-hexa-decanoyl-ACP + acyl carrier protein + CO2 | cytosol | 2.3.1.41 | (ERR2221261.contigs.RAST.CDS.2002 or ERR2221261.contigs.RAST.CDS.2214) and ERR2221261.contigs.RAST.CDS.3534 | -
15-methyl-3-oxo-hexa-decanoyl-ACPNADP+ oxidoreductase | 15-methyl-3-oxo-hexa-decanoyl-ACP + H+ + NADPH ⇌ 15-methyl-3-hydroxy-hexa-decanoyl-ACP + NADP+ | cytosol | 1.1.1.100 | ERR2221261.contigs.RAST.CDS.2127 or ERR2221261.contigs.RAST.CDS.3083 or ERR2221261.contigs.RAST.CDS.1913 | -
15-methyl-3-hydroxy-hexa-decanoyl-ACP hydro-lyase | 15-methyl-3-hydroxy-hexa-decanoyl-ACP → 15-methyl-trans-hexa-dec-2-enoyl-ACP + H2O | cytosol | 4.2.1.59 | - | -
15-methyl-trans-hexa-dec-2-enoyl-ACPNAD+ oxidoreductase (A-specific) | 15-methyl-trans-hexa-dec-2-enoyl-ACP + H+ + NADH → 15-methyl-hexa-decanoyl-ACP + NAD+ | cytosol | 1.3.1.9 | ERR2221261.contigs.RAST.CDS.1055 | -
12-methyl-tridecanoyl-ACPmalonyl-[acyl-carrier-protein] C-acyltransferase (decarboxylating) | 12-methyl-tridecanoyl-ACP + H+ + Malonyl-[acyl-carrier protein] → 14-methyl-3-oxo-pentadecanoyl-ACP + acyl carrier protein + CO2 | cytosol | 2.3.1.41 | ERR2221261.contigs.RAST.CDS.3534 and (ERR2221261.contigs.RAST.CDS.2002 or ERR2221261.contigs.RAST.CDS.2214) | -
14-methyl-3-oxo-pentadecanoyl-ACPNADP+ oxidoreductase | 14-methyl-3-oxo-pentadecanoyl-ACP + H+ + NADPH ⇌ 14-methyl-3-hydroxy-pentadecanoyl-ACP + NADP+ | cytosol | 1.1.1.100 | ERR2221261.contigs.RAST.CDS.2127 or ERR2221261.contigs.RAST.CDS.1913 or ERR2221261.contigs.RAST.CDS.3083 | -
3-oxoacyl-[acyl-carrier-protein] synthase (n-C16:0) | H+ + Malonyl-[acyl-carrier protein] + Myristoyl-ACP (n-C14:0ACP) → 3-Oxohexadecanoyl-[acyl-carrier protein] + acyl carrier protein + CO2 | cytosol | 2.3.1.41 | ERR2221261.contigs.RAST.CDS.3534 and (ERR2221261.contigs.RAST.CDS.2002 or ERR2221261.contigs.RAST.CDS.2214) | -
3-oxoacyl-[acyl-carrier-protein] reductase (n-C16:0) | 3-Oxohexadecanoyl-[acyl-carrier protein] + H+ + NADPH ⇌ R-3-hydroxypalmitoyl-[acyl-carrier protein] + NADP+ | cytosol | 1.1.1.100 | ERR2221261.contigs.RAST.CDS.1913 or ERR2221261.contigs.RAST.CDS.3083 or ERR2221261.contigs.RAST.CDS.2127 | -
3-oxoacyl-[acyl-carrier-protein] synthase (n-C18:0) | H+ + Malonyl-[acyl-carrier protein] + Palmitoyl-ACP (n-C16:0ACP) → 3-Oxooctadecanoyl-[acyl-carrier protein] + acyl carrier protein + CO2 | cytosol | 2.3.1.41 | ERR2221261.contigs.RAST.CDS.3534 and (ERR2221261.contigs.RAST.CDS.2214 or ERR2221261.contigs.RAST.CDS.2002) | -
3-oxoacyl-[acyl-carrier-protein] reductase (n-C18:0) | 3-Oxooctadecanoyl-[acyl-carrier protein] + H+ + NADPH ⇌ (R)-3-Hydroxyoctadecanoyl-[acyl-carrier protein] + NADP+ | cytosol | 1.1.1.100 | ERR2221261.contigs.RAST.CDS.2127 or ERR2221261.contigs.RAST.CDS.3083 or ERR2221261.contigs.RAST.CDS.1913 | -
2-methylpropionyl-ACPmalonyl-[acyl-carrier-protein] C-acyltransferase (decarboxylating) | 2-methylpropionyl-ACP,isobutyryl-ACP + H+ + Malonyl-[acyl-carrier protein] → 4-methyl-3-oxo-pentanoyl-ACP + acyl carrier protein + CO2 | cytosol | 2.3.1.41 | (ERR2221261.contigs.RAST.CDS.2214 or ERR2221261.contigs.RAST.CDS.2002) and ERR2221261.contigs.RAST.CDS.3534 | -
4-methyl-3-oxo-pentanoyl-ACPNADP+ oxidoreductase | 4-methyl-3-oxo-pentanoyl-ACP + H+ + NADPH ⇌ 4-methyl-3-hydroxy-pentanoyl-ACP + NADP+ | cytosol | 1.1.1.100 | ERR2221261.contigs.RAST.CDS.2127 or ERR2221261.contigs.RAST.CDS.1913 or ERR2221261.contigs.RAST.CDS.3083 | -
3-methylbutanoyl-ACPmalonyl-[acyl-carrier-protein] C-acyltransferase (decarboxylating) | 3-methylbutanoyl-ACP,isovaleryl-ACP + H+ + Malonyl-[acyl-carrier protein] → 5-methyl-3-oxo-hexanoyl-ACP + acyl carrier protein + CO2 | cytosol | 2.3.1.41 | ERR2221261.contigs.RAST.CDS.3534 and (ERR2221261.contigs.RAST.CDS.2214 or ERR2221261.contigs.RAST.CDS.2002) | -
5-methyl-3-oxo-hexanoyl-ACPNADP+ oxidoreductase | 5-methyl-3-oxo-hexanoyl-ACP + H+ + NADPH ⇌ 5-methyl-3-hydroxy-hexanoyl-ACP + NADP+ | cytosol | 1.1.1.100 | ERR2221261.contigs.RAST.CDS.1913 or ERR2221261.contigs.RAST.CDS.3083 or ERR2221261.contigs.RAST.CDS.2127 | -
5-methyl-3-hydroxy-hexanoyl-ACP hydro-lyase | 5-methyl-3-hydroxy-hexanoyl-ACP → 5-methyl-trans-hex-2-enoyl-ACP + H2O | cytosol | 4.2.1.59 | - | -
5-methyl-trans-hex-2-enoyl-ACPNAD+ oxidoreductase (A-specific) | 5-methyl-trans-hex-2-enoyl-ACP + H+ + NADH → 5-methyl-hexanoyl-ACP + NAD+ | cytosol | 1.3.1.9 | ERR2221261.contigs.RAST.CDS.1055 | -
5-methyl-hexanoyl-ACPmalonyl-[acyl-carrier-protein] C-acyltransferase (decarboxylating) | 5-methyl-hexanoyl-ACP + H+ + Malonyl-[acyl-carrier protein] → 7-methyl-3-oxo-octanoyl-ACP + acyl carrier protein + CO2 | cytosol | 2.3.1.41 | ERR2221261.contigs.RAST.CDS.3534 and (ERR2221261.contigs.RAST.CDS.2214 or ERR2221261.contigs.RAST.CDS.2002) | -
7-methyl-3-oxo-octanoyl-ACPNADP+ oxidoreductase | 7-methyl-3-oxo-octanoyl-ACP + H+ + NADPH ⇌ 7-methyl-3-hydroxy-octanoyl-ACP + NADP+ | cytosol | 1.1.1.100 | ERR2221261.contigs.RAST.CDS.2127 or ERR2221261.contigs.RAST.CDS.3083 or ERR2221261.contigs.RAST.CDS.1913 | -
7-methyl-3-hydroxy-octanoyl-ACP hydro-lyase | 7-methyl-3-hydroxy-octanoyl-ACP → 7-methyl-trans-oct-2-enoyl-ACP + H2O | cytosol | 4.2.1.59 | - | -
7-methyl-trans-oct-2-enoyl-ACPNAD+ oxidoreductase (A-specific) | 7-methyl-trans-oct-2-enoyl-ACP + H+ + NADH → 7-methyl-octanoyl-ACP + NAD+ | cytosol | 1.3.1.9 | ERR2221261.contigs.RAST.CDS.1055 | -
7-methyl-octanoyl-ACPmalonyl-[acyl-carrier-protein] C-acyltransferase (decarboxylating) | 7-methyl-octanoyl-ACP + H+ + Malonyl-[acyl-carrier protein] → 9-methyl-3-oxo-decanoyl-ACP + acyl carrier protein + CO2 | cytosol | 2.3.1.41 | ERR2221261.contigs.RAST.CDS.3534 and (ERR2221261.contigs.RAST.CDS.2002 or ERR2221261.contigs.RAST.CDS.2214) | -
9-methyl-3-oxo-decanoyl-ACPNADP+ oxidoreductase | 9-methyl-3-oxo-decanoyl-ACP + H+ + NADPH ⇌ 9-methyl-3-hydroxy-decanoyl-ACP + NADP+ | cytosol | 1.1.1.100 | ERR2221261.contigs.RAST.CDS.2127 or ERR2221261.contigs.RAST.CDS.3083 or ERR2221261.contigs.RAST.CDS.1913 | -
9-methyl-3-hydroxy-decanoyl-ACP hydro-lyase | 9-methyl-3-hydroxy-decanoyl-ACP → 9-methyl-trans-dec-2-enoyl-ACP + H2O | cytosol | 4.2.1.59 | - | -
9-methyl-trans-dec-2-enoyl-ACPNAD+ oxidoreductase (A-specific) | 9-methyl-trans-dec-2-enoyl-ACP + H+ + NADH → 9-methyl-decanoyl-ACP + NAD+ | cytosol | 1.3.1.9 | ERR2221261.contigs.RAST.CDS.1055 | -
9-methyl-decanoyl-ACPmalonyl-[acyl-carrier-protein] C-acyltransferase (decarboxylating) | 9-methyl-decanoyl-ACP + H+ + Malonyl-[acyl-carrier protein] → 11-methyl-3-oxo-dodecanoyl-ACP + acyl carrier protein + CO2 | cytosol | 2.3.1.41 | ERR2221261.contigs.RAST.CDS.3534 and (ERR2221261.contigs.RAST.CDS.2214 or ERR2221261.contigs.RAST.CDS.2002) | -
11-methyl-3-oxo-dodecanoyl-ACPNADP+ oxidoreductase | 11-methyl-3-oxo-dodecanoyl-ACP + H+ + NADPH ⇌ 11-methyl-3-hydroxy-dodecanoyl-ACP + NADP+ | cytosol | 1.1.1.100 | ERR2221261.contigs.RAST.CDS.2127 or ERR2221261.contigs.RAST.CDS.1913 or ERR2221261.contigs.RAST.CDS.3083 | -
11-methyl-3-hydroxy-dodecanoyl-ACP hydro-lyase | 11-methyl-3-hydroxy-dodecanoyl-ACP → 11-methyl-trans-dodec-2-enoyl-ACP + H2O | cytosol | 4.2.1.59 | - | -
11-methyl-trans-dodec-2-enoyl-ACPNAD+ oxidoreductase (A-specific) | 11-methyl-trans-dodec-2-enoyl-ACP + H+ + NADH → 11-methyl-dodecanoyl-ACP + NAD+ | cytosol | 1.3.1.9 | ERR2221261.contigs.RAST.CDS.1055 | -
4-methyl-3-oxo-hexanoyl-ACPmalonyl-[acyl-carrier-protein] C-acyltransferase (decarboxylating) | 2-methylbutanoyl-ACP,2-methylbutyryl-ACP + H+ + Malonyl-[acyl-carrier protein] → 4-methyl-3-oxo-hexanoyl-ACP + acyl carrier protein + CO2 | cytosol | 2.3.1.41 | (ERR2221261.contigs.RAST.CDS.2002 or ERR2221261.contigs.RAST.CDS.2214) and ERR2221261.contigs.RAST.CDS.3534 | -
4-methyl-3-oxo-hexanoyl-ACPNADP+ oxidoreductase | 4-methyl-3-oxo-hexanoyl-ACP + H+ + NADPH ⇌ 4-methyl-3-hydroxy-hexanoyl-ACP + NADP+ | cytosol | 1.1.1.100 | ERR2221261.contigs.RAST.CDS.3083 or ERR2221261.contigs.RAST.CDS.1913 or ERR2221261.contigs.RAST.CDS.2127 | -
4-methyl-3-hydroxy-hexanoyl-ACP hydro-lyase | 4-methyl-3-hydroxy-hexanoyl-ACP → 4-methyl-trans-hex-2-enoyl-ACP + H2O | cytosol | 4.2.1.59 | - | -
4-methyl-trans-hex-2-enoyl-ACPNAD+ oxidoreductase (A-specific) | 4-methyl-trans-hex-2-enoyl-ACP + H+ + NADH → 4-methyl-hexanoyl-ACP + NAD+ | cytosol | 1.3.1.9 | ERR2221261.contigs.RAST.CDS.1055 | -
4-methyl-hexanoyl-ACPmalonyl-[acyl-carrier-protein] C-acyltransferase (decarboxylating) | 4-methyl-hexanoyl-ACP + H+ + Malonyl-[acyl-carrier protein] → 6-methyl-3-oxo-octanoyl-ACP + acyl carrier protein + CO2 | cytosol | 2.3.1.41 | ERR2221261.contigs.RAST.CDS.3534 and (ERR2221261.contigs.RAST.CDS.2214 or ERR2221261.contigs.RAST.CDS.2002) | -
6-methyl-3-oxo-octanoyl-ACPNADP+ oxidoreductase | 6-methyl-3-oxo-octanoyl-ACP + H+ + NADPH ⇌ 6-methyl-3-hydroxy-octanoyl-ACP + NADP+ | cytosol | 1.1.1.100 | ERR2221261.contigs.RAST.CDS.3083 or ERR2221261.contigs.RAST.CDS.1913 or ERR2221261.contigs.RAST.CDS.2127 | -
6-methyl-3-hydroxy-octanoyl-ACP hydro-lyase | 6-methyl-3-hydroxy-octanoyl-ACP → 6-methyl-trans-oct-2-enoyl-ACP + H2O | cytosol | 4.2.1.59 | - | -
6-methyl-trans-oct-2-enoyl-ACPNAD+ oxidoreductase (A-specific) | 6-methyl-trans-oct-2-enoyl-ACP + H+ + NADH → 6-methyl-octanoyl-ACP + NAD+ | cytosol | 1.3.1.9 | ERR2221261.contigs.RAST.CDS.1055 | -
6-methyl-octanoyl-ACPmalonyl-[acyl-carrier-protein] C-acyltransferase (decarboxylating) | 6-methyl-octanoyl-ACP + H+ + Malonyl-[acyl-carrier protein] → 8-methyl-3-oxo-decanoyl-ACP + acyl carrier protein + CO2 | cytosol | 2.3.1.41 | ERR2221261.contigs.RAST.CDS.3534 and (ERR2221261.contigs.RAST.CDS.2214 or ERR2221261.contigs.RAST.CDS.2002) | -
8-methyl-3-oxo-decanoyl-ACPNADP+ oxidoreductase | 8-methyl-3-oxo-decanoyl-ACP + H+ + NADPH ⇌ 8-methyl-3-hydroxy-decanoyl-ACP + NADP+ | cytosol | 1.1.1.100 | ERR2221261.contigs.RAST.CDS.2127 or ERR2221261.contigs.RAST.CDS.3083 or ERR2221261.contigs.RAST.CDS.1913 | -
8-methyl-3-hydroxy-decanoyl-ACP hydro-lyase | 8-methyl-3-hydroxy-decanoyl-ACP → 8-methyl-trans-dec-2-enoyl-ACP + H2O | cytosol | 4.2.1.59 | - | -
8-methyl-trans-dec-2-enoyl-ACPNAD+ oxidoreductase (A-specific) | 8-methyl-trans-dec-2-enoyl-ACP + H+ + NADH → 8-methyl-decanoyl-ACP + NAD+ | cytosol | 1.3.1.9 | ERR2221261.contigs.RAST.CDS.1055 | -
8-methyl-decanoyl-ACPmalonyl-[acyl-carrier-protein] C-acyltransferase (decarboxylating) | 8-methyl-decanoyl-ACP + H+ + Malonyl-[acyl-carrier protein] → 10-methyl-3-oxo-dodecanoyl-ACP + acyl carrier protein + CO2 | cytosol | 2.3.1.41 | (ERR2221261.contigs.RAST.CDS.2214 or ERR2221261.contigs.RAST.CDS.2002) and ERR2221261.contigs.RAST.CDS.3534 | -
10-methyl-3-oxo-dodecanoyl-ACPNADP+ oxidoreductase | 10-methyl-3-oxo-dodecanoyl-ACP + H+ + NADPH ⇌ 10-methyl-3-hydroxy-dodecanoyl-ACP + NADP+ | cytosol | 1.1.1.100 | ERR2221261.contigs.RAST.CDS.2127 or ERR2221261.contigs.RAST.CDS.3083 or ERR2221261.contigs.RAST.CDS.1913 | -
10-methyl-3-hydroxy-dodecanoyl-ACP hydro-lyase | 10-methyl-3-hydroxy-dodecanoyl-ACP → 10-methyl-trans-dodec-2-enoyl-ACP + H2O | cytosol | 4.2.1.59 | - | -
10-methyl-trans-dodec-2-enoyl-ACPNAD+ oxidoreductase (A-specific) | 10-methyl-trans-dodec-2-enoyl-ACP + H+ + NADH → 10-methyl-dodecanoyl-ACP + NAD+ | cytosol | 1.3.1.9 | ERR2221261.contigs.RAST.CDS.1055 | -
4-methyl-pentanoyl-ACPmalonyl-[acyl-carrier-protein] C-acyltransferase (decarboxylating) | 4-methyl-pentanoyl-ACP + H+ + Malonyl-[acyl-carrier protein] → 6-methyl-3-oxo-heptanoyl-ACP + acyl carrier protein + CO2 | cytosol | 2.3.1.41 | (ERR2221261.contigs.RAST.CDS.2214 or ERR2221261.contigs.RAST.CDS.2002) and ERR2221261.contigs.RAST.CDS.3534 | -
6-methyl-3-oxo-heptanoyl-ACPNADP+ oxidoreductase | 6-methyl-3-oxo-heptanoyl-ACP + H+ + NADPH ⇌ 6-methyl-3-hydroxy-heptanoyl-ACP + NADP+ | cytosol | 1.1.1.100 | ERR2221261.contigs.RAST.CDS.2127 or ERR2221261.contigs.RAST.CDS.3083 or ERR2221261.contigs.RAST.CDS.1913 | -
3-oxoacyl-[acyl-carrier-protein] synthase (n-C6:0) | Butyryl-ACP (n-C4:0ACP) + H+ + Malonyl-[acyl-carrier protein] → 3-Oxohexanoyl-[acyl-carrier protein] + acyl carrier protein + CO2 | cytosol | 2.3.1.41 | ERR2221261.contigs.RAST.CDS.3534 and (ERR2221261.contigs.RAST.CDS.2214 or ERR2221261.contigs.RAST.CDS.2002) | -
3-oxoacyl-[acyl-carrier-protein] reductase (n-C6:0) | 3-Oxohexanoyl-[acyl-carrier protein] + H+ + NADPH ⇌ (R)-3-Hydroxyhexanoyl-[acyl-carrier protein] + NADP+ | cytosol | 1.1.1.100 | ERR2221261.contigs.RAST.CDS.3083 or ERR2221261.contigs.RAST.CDS.1913 or ERR2221261.contigs.RAST.CDS.2127 | -
6-methyl-heptanoyl-ACPmalonyl-[acyl-carrier-protein] C-acyltransferase (decarboxylating) | 6-methyl-heptanoyl-ACP + H+ + Malonyl-[acyl-carrier protein] → 8-methyl-3-oxo-nonanoyl-ACP + acyl carrier protein + CO2 | cytosol | 2.3.1.41 | (ERR2221261.contigs.RAST.CDS.2214 or ERR2221261.contigs.RAST.CDS.2002) and ERR2221261.contigs.RAST.CDS.3534 | -
8-methyl-3-oxo-nonanoyl-ACPNADP+ oxidoreductase | 8-methyl-3-oxo-nonanoyl-ACP + H+ + NADPH ⇌ 8-methyl-3-hydroxy-nonanoyl-ACP + NADP+ | cytosol | 1.1.1.100 | ERR2221261.contigs.RAST.CDS.1913 or ERR2221261.contigs.RAST.CDS.3083 or ERR2221261.contigs.RAST.CDS.2127 | -
3-oxoacyl-[acyl-carrier-protein] synthase (n-C8:0) | H+ + Hexanoyl-ACP (n-C6:0ACP) + Malonyl-[acyl-carrier protein] → 3-Oxooctanoyl-[acyl-carrier protein] + acyl carrier protein + CO2 | cytosol | 2.3.1.41 | (ERR2221261.contigs.RAST.CDS.2002 or ERR2221261.contigs.RAST.CDS.2214) and ERR2221261.contigs.RAST.CDS.3534 | -
3-oxoacyl-[acyl-carrier-protein] reductase (n-C8:0) | 3-Oxooctanoyl-[acyl-carrier protein] + H+ + NADPH ⇌ (R)-3-Hydroxyoctanoyl-[acyl-carrier protein] + NADP+ | cytosol | 1.1.1.100 | ERR2221261.contigs.RAST.CDS.3083 or ERR2221261.contigs.RAST.CDS.1913 or ERR2221261.contigs.RAST.CDS.2127 | -
8-methyl-nonanoyl-ACPmalonyl-[acyl-carrier-protein] C-acyltransferase (decarboxylating) | 8-methyl-nonanoyl-ACP + H+ + Malonyl-[acyl-carrier protein] → 10-methyl-3-oxo-undecanoyl-ACP + acyl carrier protein + CO2 | cytosol | 2.3.1.41 | (ERR2221261.contigs.RAST.CDS.2214 or ERR2221261.contigs.RAST.CDS.2002) and ERR2221261.contigs.RAST.CDS.3534 | -
10-methyl-3-oxo-undecanoyl-ACPNADP+ oxidoreductase | 10-methyl-3-oxo-undecanoyl-ACP + H+ + NADPH ⇌ 10-methyl-3-hydroxy-undecanoyl-ACP + NADP+ | cytosol | 1.1.1.100 | ERR2221261.contigs.RAST.CDS.3083 or ERR2221261.contigs.RAST.CDS.1913 or ERR2221261.contigs.RAST.CDS.2127 | -
beta-ketoacyl-ACP synthase | Acetyl-ACP + H+ + Malonyl-[acyl-carrier protein] → acyl carrier protein + Acetoacetyl-ACP + CO2 | cytosol | 2.3.1.41 | ERR2221261.contigs.RAST.CDS.3534 and (ERR2221261.contigs.RAST.CDS.2214 or ERR2221261.contigs.RAST.CDS.2002) | -
3-oxoacyl-[acyl-carrier-protein] reductase (n-C4:0) | Acetoacetyl-ACP + H+ + NADPH ⇌ (3R)-3-Hydroxyacyl-[acyl-carrier protein] + NADP+ | cytosol | 1.1.1.100 | ERR2221261.contigs.RAST.CDS.2127 or ERR2221261.contigs.RAST.CDS.1913 or ERR2221261.contigs.RAST.CDS.3083 | -
10-methyl-trans-undec-2-enoyl-ACPNAD+ oxidoreductase (A-specific) | 10-methyl-trans-undec-2-enoyl-ACP + H+ + NADH → 10-methyl-undecanoyl-ACP + NAD+ | cytosol | 1.3.1.9 | ERR2221261.contigs.RAST.CDS.1055 | -
enoyl-[acyl-carrier-protein] reductase (NADH) (n-C12:0) | H+ + NADH + trans-Dodec-2-enoyl-[acyl-carrier protein] → Dodecanoyl-ACP (n-C12:0ACP) + NAD+ | cytosol | 1.3.1.9 | ERR2221261.contigs.RAST.CDS.1055 | -
12-methyl-trans-tridec-2-enoyl-ACPNAD+ oxidoreductase (A-specific) | 12-methyl-trans-tridec-2-enoyl-ACP + H+ + NADH → 12-methyl-tridecanoyl-ACP + NAD+ | cytosol | 1.3.1.9 | ERR2221261.contigs.RAST.CDS.1055 | -
enoyl-[acyl-carrier-protein] reductase (NADH) (n-C14:0) | H+ + NADH + trans-Tetradec-2-enoyl-[acyl-carrier protein] → Myristoyl-ACP (n-C14:0ACP) + NAD+ | cytosol | 1.3.1.9 | ERR2221261.contigs.RAST.CDS.1055 | -
14-methyl-trans-pentadec-2-enoyl-ACPNAD+ oxidoreductase (A-specific) | 14-methyl-trans-pentadec-2-enoyl-ACP + H+ + NADH → 14-methyl-pentadecanoyl-ACP + NAD+ | cytosol | 1.3.1.9 | ERR2221261.contigs.RAST.CDS.1055 | -
enoyl-[acyl-carrier-protein] reductase (NADH) (n-C16:0) | H+ + NADH + trans-Hexadec-2-enoyl-[acyl-carrier protein] → NAD+ + Palmitoyl-ACP (n-C16:0ACP) | cytosol | 1.3.1.9 | ERR2221261.contigs.RAST.CDS.1055 | -
enoyl-[acyl-carrier-protein] reductase (NADH) (n-C18:0) | H+ + NADH + trans-octadec-2-enoyl-[acyl-carrier protein] → NAD+ + Octadecanoyl-ACP (n-C18:0ACP) | cytosol | 1.3.1.9 | ERR2221261.contigs.RAST.CDS.1055 | -
enoyl-[acyl-carrier-protein] reductase (NADH) (n-C4:0) | But-2-enoyl-[acyl-carrier protein] + H+ + NADH → Butyryl-ACP (n-C4:0ACP) + NAD+ | cytosol | 1.3.1.9 | ERR2221261.contigs.RAST.CDS.1055 | -
4-methyl-trans-pent-2-enoyl-ACPNAD+ oxidoreductase (A-specific) | 4-methyl-trans-pent-2-enoyl-ACP + H+ + NADH → 4-methyl-pentanoyl-ACP + NAD+ | cytosol | 1.3.1.9 | ERR2221261.contigs.RAST.CDS.1055 | -
enoyl-[acyl-carrier-protein] reductase (NADH) (n-C6:0) | H+ + NADH + trans-Hex-2-enoyl-[acyl-carrier protein] → Hexanoyl-ACP (n-C6:0ACP) + NAD+ | cytosol | 1.3.1.9 | ERR2221261.contigs.RAST.CDS.1055 | -
6-methyl-trans-hept-2-enoyl-ACPNAD+ oxidoreductase (A-specific) | 6-methyl-trans-hept-2-enoyl-ACP + H+ + NADH → 6-methyl-heptanoyl-ACP + NAD+ | cytosol | 1.3.1.9 | ERR2221261.contigs.RAST.CDS.1055 | -
enoyl-[acyl-carrier-protein] reductase (NADH) (n-C8:0) | H+ + NADH + trans-Oct-2-enoyl-[acyl-carrier protein] → NAD+ + Octanoyl-ACP (n-C8:0ACP) | cytosol | 1.3.1.9 | ERR2221261.contigs.RAST.CDS.1055 | -
8-methyl-trans-non-2-enoyl-ACPNAD+ oxidoreductase (A-specific) | 8-methyl-trans-non-2-enoyl-ACP + H+ + NADH → 8-methyl-nonanoyl-ACP + NAD+ | cytosol | 1.3.1.9 | ERR2221261.contigs.RAST.CDS.1055 | -
Fatty-Acid- Coenzyme A Ligase (Tetradecanoate) | ATP + CoA + tetradecanoate (n-C14:0) → AMP + Diphosphate + Tetradecanoyl-CoA (n-C14:0CoA) | cytosol | 6.2.1.3 | ERR2221261.contigs.RAST.CDS.1712 or ERR2221261.contigs.RAST.CDS.2131 or ERR2221261.contigs.RAST.CDS.3824 or ERR2221261.contigs.RAST.CDS.1912 or ERR2221261.contigs.RAST.CDS.1590 or ERR2221261.contigs.RAST.CDS.3995 or ERR2221261.contigs.RAST.CDS.529 | -
C160 Fatty Acid Activation | ATP + CoA + Hexadecanoate (n-C16:0) → AMP + Palmitoyl-CoA (n-C16:0CoA) + Diphosphate | cytosol | 6.2.1.3 | ERR2221261.contigs.RAST.CDS.3824 or ERR2221261.contigs.RAST.CDS.1912 or ERR2221261.contigs.RAST.CDS.2131 or ERR2221261.contigs.RAST.CDS.1712 or ERR2221261.contigs.RAST.CDS.529 or ERR2221261.contigs.RAST.CDS.1590 or ERR2221261.contigs.RAST.CDS.3995 | -
Fatty-Acid- Coenzyme A Ligase (Hexadecenoate) | ATP + CoA + Hexadecenoate (n-C16:1) ⇌ AMP + Hexadecenoyl-CoA (n-C16:1CoA) + Diphosphate | cytosol | - | ERR2221261.contigs.RAST.CDS.2131 or ERR2221261.contigs.RAST.CDS.1712 or ERR2221261.contigs.RAST.CDS.3824 or ERR2221261.contigs.RAST.CDS.1912 or ERR2221261.contigs.RAST.CDS.1590 or ERR2221261.contigs.RAST.CDS.3995 or ERR2221261.contigs.RAST.CDS.529 | -
C180 Fatty Acid Activation | ATP + CoA + octadecanoate (n-C18:0) → AMP + Diphosphate + Stearoyl-CoA (n-C18:0CoA) | cytosol | 6.2.1.3 | ERR2221261.contigs.RAST.CDS.2131 or ERR2221261.contigs.RAST.CDS.1712 or ERR2221261.contigs.RAST.CDS.3824 or ERR2221261.contigs.RAST.CDS.1912 or ERR2221261.contigs.RAST.CDS.1590 or ERR2221261.contigs.RAST.CDS.3995 or ERR2221261.contigs.RAST.CDS.529 | -
C181 Fatty Acid Activation | ATP + CoA + octadecenoate (n-C18:1) → AMP + Octadecenoyl-CoA (n-C18:1CoA) + Diphosphate | cytosol | 6.2.1.3 | ERR2221261.contigs.RAST.CDS.529 or ERR2221261.contigs.RAST.CDS.3995 or ERR2221261.contigs.RAST.CDS.1590 or ERR2221261.contigs.RAST.CDS.1912 or ERR2221261.contigs.RAST.CDS.3824 or ERR2221261.contigs.RAST.CDS.2131 or ERR2221261.contigs.RAST.CDS.1712 | -
fatty-acid--CoA ligase (ANTEISO15) | ATP + CoA + Fatty acid (Anteiso-C15:0) ⇌ fa4coa,Anteiso-C15:0 CoA Anteisopentadecanoyl-CoA + AMP + Diphosphate | cytosol | 6.2.1.3 | ERR2221261.contigs.RAST.CDS.2131 or ERR2221261.contigs.RAST.CDS.1712 or ERR2221261.contigs.RAST.CDS.3824 or ERR2221261.contigs.RAST.CDS.1912 or ERR2221261.contigs.RAST.CDS.1590 or ERR2221261.contigs.RAST.CDS.3995 or ERR2221261.contigs.RAST.CDS.529 | -
fatty-acid--CoA ligase (ANTEISO17) | ATP + CoA + Fatty acid (Anteiso-C17:0) ⇌ fa12coa,Anteiso-C17:0 CoA Anteisoheptadecanoyl-CoA + AMP + Diphosphate | cytosol | 6.2.1.3 | ERR2221261.contigs.RAST.CDS.529 or ERR2221261.contigs.RAST.CDS.3995 or ERR2221261.contigs.RAST.CDS.1590 or ERR2221261.contigs.RAST.CDS.1912 or ERR2221261.contigs.RAST.CDS.3824 or ERR2221261.contigs.RAST.CDS.1712 or ERR2221261.contigs.RAST.CDS.2131 | -
fatty-acid--CoA ligase (ISO14) | ATP + CoA + Fatty acid (Iso-C14:0) ⇌ AMP + fa1coa,Iso-C14:0 CoA Isotetradecanoyl-CoA + Diphosphate | cytosol | 6.2.1.3 | ERR2221261.contigs.RAST.CDS.2131 or ERR2221261.contigs.RAST.CDS.1712 or ERR2221261.contigs.RAST.CDS.3824 or ERR2221261.contigs.RAST.CDS.1912 or ERR2221261.contigs.RAST.CDS.1590 or ERR2221261.contigs.RAST.CDS.3995 or ERR2221261.contigs.RAST.CDS.529 | -
fatty-acid--CoA ligase (ISO15) | ATP + CoA + Fatty acid (Iso-C15:0) ⇌ AMP + fa3coa,Iso-C15:0 CoA Isopentadecanoyl-CoA + Diphosphate | cytosol | 6.2.1.3 | ERR2221261.contigs.RAST.CDS.529 or ERR2221261.contigs.RAST.CDS.3995 or ERR2221261.contigs.RAST.CDS.1590 or ERR2221261.contigs.RAST.CDS.1912 or ERR2221261.contigs.RAST.CDS.3824 or ERR2221261.contigs.RAST.CDS.1712 or ERR2221261.contigs.RAST.CDS.2131 | -
fatty-acid--CoA ligase (ISO16) | ATP + CoA + Fatty acid (iso-C16:0) ⇌ AMP + fa6coa,Iso-C16:0 CoA Isohexadecanoyl-CoA + Diphosphate | cytosol | 6.2.1.3 | ERR2221261.contigs.RAST.CDS.1712 or ERR2221261.contigs.RAST.CDS.2131 or ERR2221261.contigs.RAST.CDS.1912 or ERR2221261.contigs.RAST.CDS.3824 or ERR2221261.contigs.RAST.CDS.3995 or ERR2221261.contigs.RAST.CDS.1590 or ERR2221261.contigs.RAST.CDS.529 | -
fatty-acid--CoA ligase (ISO17) | ATP + CoA + Fatty acid (Iso-C17:0) ⇌ AMP + fa11coa, Iso-C17:0 CoA Isoheptadecanoyl-CoA + Diphosphate | cytosol | 6.2.1.3 | ERR2221261.contigs.RAST.CDS.529 or ERR2221261.contigs.RAST.CDS.1590 or ERR2221261.contigs.RAST.CDS.3995 or ERR2221261.contigs.RAST.CDS.3824 or ERR2221261.contigs.RAST.CDS.1912 or ERR2221261.contigs.RAST.CDS.1712 or ERR2221261.contigs.RAST.CDS.2131 | -

Subsystem: Fatty acid synthesis